Methionine biosynthesis in Thermosulfuriphilus ammonigenes ST65

Genome GCF_011207455.1 (Thermodesulfobacteriota); 6 of 10 orthologous groups present.

- ThrA, Homoserine dehydrogenase (COG0460; EC 1.1.1.3): G4V39_RS06835 (WP_166032212.1, 437 aa)
  (1) L-homoserine + NAD(+) = L-aspartate 4-semialdehyde + NADH + H(+). (2) L-homoserine + NADP(+) = L-aspartate 4-semialdehyde + NADPH + H(+)
- MET2, Homoserine O-acetyltransferase (COG2021; EC 2.3.1.31): G4V39_RS05850 (WP_166032031.1, 390 aa)
  L-homoserine + acetyl-CoA = O-acetyl-L-homoserine + CoA
- MET17, O-acetylhomoserine sulfhydrylase (COG2873; EC 2.5.1.49): G4V39_RS05855 (WP_166032032.1, 416 aa)
  O-acetyl-L-homoserine + methanethiol = L-methionine + acetate + H(+)
- MetE, Methionine synthase II (cobalamin-independent) (COG0620; EC 2.1.1.14): G4V39_RS07665 (WP_166032368.1, 352 aa)
  5-methyltetrahydropteroyltri-L-glutamate + L-homocysteine = tetrahydropteroyltri-L-glutamate + L-methionine
- MetH2, Methionine synthase I, cobalamin-binding domain (COG1410; EC 2.1.1.13): G4V39_RS01645 (WP_166031275.1, 297 aa)
  (6S)-5-methyl-5,6,7,8-tetrahydrofolate + L-homocysteine = (6S)-5,6,7,8-tetrahydrofolate + L-methionine
- MetK, S-adenosylmethionine synthetase (COG0192; EC 2.5.1.6): G4V39_RS04355 (WP_166031776.1, 387 aa)
  L-methionine + ATP + H2O = S-adenosyl-L-methionine + phosphate + diphosphate
Not found in this genome: MetA (COG1897), MetC (COG0626), MetH1 (COG0646), MetK2 (COG1812)
